Organism: Marvinbryantia formatexigens DSM 14469, genome GCF_025148285.1 (Clostridia); 5 of 6 orthologous groups of one pathway present.

- RnfA, Na+-translocating ferredoxin:NAD+ oxidoreductase RNF, RnfA subunit (COG4657; EC 7.2.1.2): NQ534_RS01125 (WP_006860146.1, 191 aa)
- RnfB, Na+-translocating ferredoxin:NAD+ oxidoreductase RNF, RnfB subunit (COG2878; EC 7.2.1.2): NQ534_RS01120 (WP_006860147.1, 266 aa)
- RnfC, Na+-translocating ferredoxin:NAD+ oxidoreductase  RNF, RnfC subunit (COG4656; EC 7.2.1.2): NQ534_RS01145 (WP_040781481.1, 441 aa), NQ534_RS11055 (WP_006861957.1, 449 aa), NQ534_RS11970 (WP_074679991.1, 653 aa), NQ534_RS19220 (WP_006861138.1, 328 aa), NQ534_RS19235 (WP_006861135.1, 224 aa)
- RnfE, Na+-translocating ferredoxin:NAD+ oxidoreductase  RNF, RnfE subunit (COG4660; EC 7.2.1.2): NQ534_RS01130 (WP_143115870.1, 232 aa)
- RnfG, Na+-translocating ferredoxin:NAD+ oxidoreductase RNF, RnfG subunit (COG4659; EC 7.2.1.2): NQ534_RS01135 (WP_242655303.1, 222 aa)
Not found in this genome: RnfD (COG4658)

Pathway or system: Na+-translocating Fd:NADH oxidoreductase.
